DUMP biosynthesis in Halanaerobium saccharolyticum subsp. saccharolyticum DSM 6643

Class: Pyrimidine metabolism. Proteins placed by automatic annotation (unreviewed entries).

Sub-pathway: dUMP from dCTP
Step 1 of 1: dCTP deaminase (dUMP-forming) (EC 3.5.4.30). Genes: dcd (HSACCH_00108, M5DXP5)
  dCTP + 2 H2O = dUMP + NH4(+) + diphosphate [RHEA:19205]

Sub-pathway: dUMP from dCTP (dUTP route)
Step 2 of 2: dUTP diphosphatase (EC 3.6.1.23). Genes: dut (HSACCH_01168, M5E0L2)
  dUTP + H2O = dUMP + diphosphate + H(+) [RHEA:10248]
